# Spermidine Biosynthesis and Metabolism (SMP0511112)

Organism: Bacteroides massiliensis
Category: Metabolite Pathway / Metabolic
Propagated by homology from SMP0002097

## Summary
Spermidine metabolism starts with S-adenosyl-L-methionine reacting with a hydrogen ion through a adenosylmethionine decarboxylase resulting in the release of a carbon dioxide and a S-adenosyl 3-(methylthio)propylamine. The later compound in turn reacts with putrescine resulting in the release of a hydrogen ion, a spermidine and a S-methyl-5'-thioadenosine. S-methyl-5'-thioadenosine in turn reacts with a water molecule through a 5-methylthioadenosine nucleosidase resulting in the release of a adenine and a S-methyl-5-thio-D-ribose which in in turn is released into the environment.

## Compounds and other labels in the diagram
5'-S-methyl-5'-thioadenosine; 5-Methylthioribose; Adenine; Carbon dioxide; Hydrogen Ion; Putrescine; S-Adenosylmethioninamine; S-Adenosylmethionine; Spermidine; Water